Organism: Natribacillus halophilus. Proteins placed by automatic annotation (unreviewed entries).

Sub-pathway: (S)-tetrahydrodipicolinate from L-aspartate
Step 1 of 4: aspartate kinase (EC 2.7.2.4). Genes: SAMN04488123_104104 (A0A1G8MDB7), SAMN04488123_10967 (A0A1G8PRM7)
  L-aspartate + ATP = 4-phospho-L-aspartate + ADP [RHEA:23776]
Step 2 of 4: aspartate-semialdehyde dehydrogenase (EC 1.2.1.11). Genes: asd (SAMN04488123_10966, A0A1G8PRL0)
  L-aspartate 4-semialdehyde + phosphate + NADP(+) = 4-phospho-L-aspartate + NADPH + H(+) [RHEA:24284]
Step 3 of 4: 4-hydroxy-tetrahydrodipicolinate synthase (EC 4.3.3.7). Genes: dapA (SAMN04488123_10185, A0A1G8J7X0), dapA (SAMN04488123_10562, A0A1G8MWM0), SAMN04488123_110113 (A0A1G8Q5Q1)
  L-aspartate 4-semialdehyde + pyruvate = (2S,4S)-4-hydroxy-2,3,4,5-tetrahydrodipicolinate + H2O + H(+) [RHEA:34171]
Step 4 of 4: 4-hydroxy-tetrahydrodipicolinate reductase (EC 1.17.1.8). Genes: dapB (SAMN04488123_101131, A0A1G8JAK8)
  (S)-2,3,4,5-tetrahydrodipicolinate + NADP(+) + H2O = (2S,4S)-4-hydroxy-2,3,4,5-tetrahydrodipicolinate + NADPH + H(+) [RHEA:35331]
  (S)-2,3,4,5-tetrahydrodipicolinate + NAD(+) + H2O = (2S,4S)-4-hydroxy-2,3,4,5-tetrahydrodipicolinate + NADH + H(+) [RHEA:35323]

Sub-pathway: LL-2,6-diaminopimelate from (S)-tetrahydrodipicolinate (acetylase route)
Step 1 of 3: tetrahydrodipicolinate N-acetyltransferase (EC 2.3.1.89). Genes: dapH (SAMN04488123_10459, A0A1G8MA87)
  (S)-2,3,4,5-tetrahydrodipicolinate + acetyl-CoA + H2O = L-2-acetamido-6-oxoheptanedioate + CoA [RHEA:13085]
Step 3 of 3: N-acetyldiaminopimelate deacetylase (EC 3.5.1.47). Genes: SAMN04488123_10460 (A0A1G8MAL7)
  N-acetyl-(2S,6S)-2,6-diaminopimelate + H2O = (2S,6S)-2,6-diaminopimelate + acetate [RHEA:20405]

Sub-pathway: DL-2,6-diaminopimelate from LL-2,6-diaminopimelate
Step 1 of 1: diaminopimelate epimerase (EC 5.1.1.7). Genes: dapF (SAMN04488123_11935, A0A1G8RNS7)
  (2S,6S)-2,6-diaminopimelate = meso-2,6-diaminopimelate [RHEA:15393]

Sub-pathway: L-lysine from DL-2,6-diaminopimelate
Step 1 of 1: diaminopimelate decarboxylase (EC 4.1.1.20). Genes: lysA (SAMN04488123_101212, A0A1G8JGL7)
  meso-2,6-diaminopimelate + H(+) = L-lysine + CO2 [RHEA:15101]

Pathway: L-lysine biosynthesis via DAP pathway (amino-acid biosynthesis) in Natribacillus halophilus.
